Organism: Salinilacihabitans rarus AD-4, genome GCF_024296665.1 (Euryarchaeota); 4 of 8 orthologous groups of one pathway present.

- CysH, Phosphoadenylyl sulfate (PAPS) reductase (COG0175; EC 1.8.4.8): NKG98_RS05660 (WP_254768689.1, 323 aa)
  [thioredoxin]-disulfide + sulfite + adenosine 3',5'-bisphosphate + 2 H(+) = [thioredoxin]-dithiol + 3'-phosphoadenylyl sulfate
- CysI, Sulfite reductase beta subunit (hemoprotein) (COG0155; EC 1.8.1.2): NKG98_RS13720 (WP_254766476.1, 590 aa)
  hydrogen sulfide + 3 NADP(+) + 3 H2O = sulfite + 3 NADPH + 4 H(+)
- CysE, Serine acetyltransferase (COG1045; EC 2.3.1.30): NKG98_RS01020 (WP_254767887.1, 169 aa)
  L-serine + acetyl-CoA = O-acetyl-L-serine + CoA
- CysK, Cysteine synthase (COG0031; EC 2.5.1.47): NKG98_RS02265 (WP_254768123.1, 323 aa), NKG98_RS17200 (WP_254767358.1, 326 aa)
  O-acetyl-L-serine + hydrogen sulfide = L-cysteine + acetate
Not found in this genome: CysN (COG2895), MET3 (COG2046), CysC (COG0529), CysJ (COG0369)

Pathway or system: Cysteine biosynthesis.
